L-valine degradation in Marinobacter nauticus

Class: Amino-acid degradation. Proteins placed by automatic annotation (unreviewed entries).

Member: 3-hydroxyisobutyrate dehydrogenase (EC 1.1.1.31). Genes: BEE62_13545 (A0A1M2V087)
  3-hydroxy-2-methylpropanoate + NAD(+) = 2-methyl-3-oxopropanoate + NADH + H(+) [RHEA:17681]
